NAD(+) biosynthesis in Catagonus wagneri

Class: Cofactor biosynthesis. Proteins placed by automatic annotation (unreviewed entries).

Sub-pathway: nicotinamide D-ribonucleotide from 5-phospho-alpha-D-ribose 1-diphosphate and nicotinamide
Step 1 of 1: nicotinamide phosphoribosyltransferase (EC 2.4.2.12). Genes: NAMPT (A0A8C3VJE9)
  beta-nicotinamide D-ribonucleotide + diphosphate = 5-phospho-alpha-D-ribose 1-diphosphate + nicotinamide + H(+) [RHEA:16149]

Sub-pathway: nicotinate D-ribonucleotide from nicotinate
Step 1 of 1: nicotinate phosphoribosyltransferase (EC 6.3.4.21). Genes: NAPRT (A0A8C3YGG9)
  5-phospho-alpha-D-ribose 1-diphosphate + nicotinate + ATP + H2O = nicotinate beta-D-ribonucleotide + ADP + phosphate + diphosphate [RHEA:36163]

Sub-pathway: quinolinate from L-kynurenine
Step 1 of 3: kynurenine 3-monooxygenase (EC 1.14.13.9). Genes: KMO (A0A8C3VD66)
  L-kynurenine + NADPH + O2 + H(+) = 3-hydroxy-L-kynurenine + NADP(+) + H2O [RHEA:20545]
Step 2 of 3: kynureninase (EC 3.7.1.3). Genes: KYNU (A0A8C3X758)
  L-kynurenine + H2O = anthranilate + L-alanine + H(+) [RHEA:16813]
  3-hydroxy-L-kynurenine + H2O = 3-hydroxyanthranilate + L-alanine + H(+) [RHEA:25143]
Step 3 of 3: 3-hydroxyanthranilate 3,4-dioxygenase (EC 1.13.11.6). Genes: HAAO (A0A8C3X401)
  3-hydroxyanthranilate + O2 = (2Z,4Z)-2-amino-3-carboxymuconate 6-semialdehyde [RHEA:17953]

Sub-pathway: nicotinate D-ribonucleotide from quinolinate
Step 1 of 1: nicotinate-nucleotide diphosphorylase (carboxylating) (EC 2.4.2.19). Genes: QPRT (A0A8C3X5J0)
  nicotinate beta-D-ribonucleotide + CO2 + diphosphate = quinolinate + 5-phospho-alpha-D-ribose 1-diphosphate + 2 H(+) [RHEA:12733]

Sub-pathway: deamido-NAD(+) from nicotinate D-ribonucleotide
Step 1 of 1: nicotinate-nucleotide adenylyltransferase (EC 2.7.7.18); nicotinamide-nucleotide adenylyltransferase (EC 2.7.7.1). Genes: NMNAT1 (A0A8C3W0Y7), NMNAT3 (A0A8C3YK17), NMNAT2 (A0A8C3YNH4)
  nicotinate beta-D-ribonucleotide + ATP + H(+) = deamido-NAD(+) + diphosphate [RHEA:22860]
  beta-nicotinamide D-ribonucleotide + ATP + H(+) = diphosphate + NAD(+) [RHEA:21360]

Sub-pathway: NAD(+) from deamido-NAD(+) (L-Gln route)
Step 1 of 1: NAD(+) synthase (glutamine-hydrolyzing) (EC 6.3.5.1). Genes: NADSYN1 (A0A8C3X980)
  deamido-NAD(+) + L-glutamine + ATP + H2O = L-glutamate + AMP + diphosphate + NAD(+) + H(+) [RHEA:24384]
